MapMan bin: RNA biosynthesis > RNA polymerase II-dependent transcription > transcription co-activation > MEDIATOR complex > head module > component MED22
Species: Beta vulgaris subsp. vulgaris
Database: MapMan bin assignment (MapMan store resource 534)
Identifier: 15.3.4.4.1.8
Parent bin: RNA biosynthesis > RNA polymerase II-dependent transcription > transcription co-activation > MEDIATOR complex > head module

Genes assigned to this bin (1):
- bv5_102410_wdkp
